GDP-L-fucose biosynthesis via de novo pathway in Trichinella zimbabwensis

Class: Nucleotide-sugar biosynthesis. Proteins placed by automatic annotation (unreviewed entries).

Other members. Genes: TSTA3 (T11_11536, A0A0V1H3S3), NAGLU (T11_7697, A0A0V1HMJ9), Gmd (T11_18530, A0A0V1HQF7)
